# Nicotinate and nicotinamide metabolism - Paenibacillus hexagrammi
KEGG pathway phex00760
Organism: Paenibacillus hexagrammi (Prokaryotes > Bacteria > Bacilli > Paenibacillus)
Projected from a reference pathway through KEGG orthologs, so not all of it need apply to this organism.
Only part of this genome's gene assignments is listed here.
Class: Metabolism > Metabolism of cofactors and vitamins

[NAD biosynthesis, aspartate => quinolinate => NAD (module M00115, partly present)]
(1) L-Aspartate => Iminoaspartate. L-Aspartate + Oxygen <=> Iminoaspartate + Hydrogen peroxide (R00481, EC 1.4.3.16). Catalysed by L-aspartate oxidase: nadB (L0M14_26705).
(2) Iminoaspartate => Quinolinate. Reaction R04292.
(3) Quinolinate => Nicotinate D-ribonucleotide. Nicotinate D-ribonucleotide + Diphosphate + CO2 <=> Quinolinate + 5-Phospho-alpha-D-ribose 1-diphosphate (R03348, EC 2.4.2.19). Catalysed by nicotinate-nucleotide pyrophosphorylase (carboxylating): nadC (L0M14_26700).
(4) Nicotinate D-ribonucleotide <=> Deamino-NAD+. ATP + Nicotinate D-ribonucleotide <=> Diphosphate + Deamino-NAD+ (R03005, EC 2.7.7.1, 2.7.7.18). Catalysed by nicotinate-nucleotide adenylyltransferase: L0M14_07745; HTH-type transcriptional regulator, transcriptional repressor of NAD biosynthesis genes: L0M14_05510.
(5) Deamino-NAD+ => NAD+. Reaction R00189 or R00257.

[Further reactions]
* Nicotinate D-ribonucleotide <=> Nicotinate. Nicotinate D-ribonucleotide + Diphosphate + ADP + Orthophosphate <=> Nicotinate + 5-Phospho-alpha-D-ribose 1-diphosphate + ATP + H2O + H+ (R01724, EC 6.3.4.21). Catalysed by nicotinate phosphoribosyltransferase: L0M14_05420.
* Nicotinate D-ribonucleotide => Nicotinate D-ribonucleoside. Nicotinate D-ribonucleotide + H2O <=> Nicotinate D-ribonucleoside + Orthophosphate (R03346, EC 3.1.3.5). Catalysed by 5'-nucleotidase / UDP-sugar diphosphatase: L0M14_16095.
* Nicotinate D-ribonucleoside <=> Nicotinate. Nicotinate D-ribonucleoside + Orthophosphate <=> Nicotinate + alpha-D-Ribose 1-phosphate + H+ (R02295, EC 2.4.2.1). Catalysed by purine-nucleoside phosphorylase: L0M14_15050, L0M14_15055.
* Nicotinamide D-ribonucleotide <=> NAD+. ATP + Nicotinamide D-ribonucleotide <=> Diphosphate + NAD+ (R00137, EC 2.7.7.1, 2.7.7.18). Catalysed by nicotinate-nucleotide adenylyltransferase: L0M14_07745; HTH-type transcriptional regulator, transcriptional repressor of NAD biosynthesis genes: L0M14_05510.
* Nicotinamide D-ribonucleotide => Nicotinamide-beta-riboside. Nicotinamide D-ribonucleotide + H2O <=> Nicotinamide-beta-riboside + Orthophosphate (R02323, EC 3.1.3.5). Catalysed by 5'-nucleotidase / UDP-sugar diphosphatase: L0M14_16095.
* Nicotinamide-beta-riboside <=> Nicotinamide. Nicotinamide-beta-riboside + Orthophosphate <=> Nicotinamide + alpha-D-Ribose 1-phosphate (R02294, EC 2.4.2.1). Catalysed by purine-nucleoside phosphorylase: L0M14_15050, L0M14_15055.
* Nicotinamide-beta-riboside => Nicotinamide D-ribonucleotide. ATP + Nicotinamide-beta-riboside <=> ADP + Nicotinamide D-ribonucleotide (R02324, EC 2.7.1.22). Catalysed by HTH-type transcriptional regulator, transcriptional repressor of NAD biosynthesis genes: L0M14_05510.
